Organism: Chara braunii
Source: MapMan bin assignment (PLAZA 5.0)

Type-I (2):
CBR_g12806, CBR_g50799

Type-II (1):
CBR_g19002

MapMan bin: Multi-process regulation > phosphatidylinositol and inositol phosphate system > degradation > 5-phosphatase activities
Identifier: 27.5.2.4
Parent bin: Multi-process regulation > phosphatidylinositol and inositol phosphate system > degradation
Child terms with annotated genes: Multi-process regulation > phosphatidylinositol and inositol phosphate system > degradation > 5-phosphatase activities > type-I inositol-polyphosphate 5-phosphatase (2); Multi-process regulation > phosphatidylinositol and inositol phosphate system > degradation > 5-phosphatase activities > type-II inositol-polyphosphate 5-phosphatase (1)
